One subsystem of Aliivibrio_finisterrensis_MAG_02_testmultiplegenomes (TheMEMOLab/SalmonMicrobialGenomeAtlas_SMGA), a genome-scale metabolic model of Aliivibrio finisterrensis: 113 reactions and 188 genes (part 2 of 2).

reaction | equation | compartment | EC | gene rule | PMID
L-methionine S-oxide transport via ABC system | ATP [cytosol] + H2O [cytosol] + L-Methionine Sulfoxide [extracellular space] -> ADP [cytosol] + H+ [cytosol] + L-Methionine Sulfoxide [cytosol] + phosphate [cytosol] | several | - | Aliivibrio_finisterrensis_MAG_02__testmultiplegenomes.RAST.CDS.3012 and Aliivibrio_finisterrensis_MAG_02__testmultiplegenomes.RAST.CDS.3013 | -
L-methionine R-oxide transport via ABC system | ATP [cytosol] + H2O [cytosol] + L-methionine-R-sulfoxide [extracellular space] -> ADP [cytosol] + H+ [cytosol] + L-methionine-R-sulfoxide [cytosol] + phosphate [cytosol] | several | - | Aliivibrio_finisterrensis_MAG_02__testmultiplegenomes.RAST.CDS.3013 and Aliivibrio_finisterrensis_MAG_02__testmultiplegenomes.RAST.CDS.3012 | -
L-methionine transport via ABC system | ATP [cytosol] + H2O [cytosol] + L-methionine [extracellular space] -> ADP [cytosol] + H+ [cytosol] + L-methionine [cytosol] + phosphate [cytosol] | several | - | (Aliivibrio_finisterrensis_MAG_02__testmultiplegenomes.RAST.CDS.3012 and Aliivibrio_finisterrensis_MAG_02__testmultiplegenomes.RAST.CDS.3013) or Aliivibrio_finisterrensis_MAG_02__testmultiplegenomes.RAST.CDS.3011 | -
magnesium transport via ABC system | ATP [cytosol] + H2O [cytosol] + magnesium [extracellular space] -> ADP [cytosol] + H+ [cytosol] + magnesium [cytosol] + phosphate [cytosol] | several | 3.6.3.2 | - | -
mannitol transport via PEP:Pyr PTS | D-Mannitol [extracellular space] + Phosphoenolpyruvate [cytosol] -> D-Mannitol 1-phosphate [cytosol] + Pyruvate [cytosol] | several | - | Aliivibrio_finisterrensis_MAG_02__testmultiplegenomes.RAST.CDS.5476 or Aliivibrio_finisterrensis_MAG_02__testmultiplegenomes.RAST.CDS.1898 or Aliivibrio_finisterrensis_MAG_02__testmultiplegenomes.RAST.CDS.1898 or Aliivibrio_finisterrensis_MAG_02__testmultiplegenomes.RAST.CDS.1898 | -
manganese transport in via proton symport | H+ [extracellular space] + Mn2+ [extracellular space] -> H+ [cytosol] + Mn2+ [cytosol] | several | - | - | -
Nicotinic acid transport by proton symport reversible | H+ [cytosol] + Nicotinate [cytosol] <-> H+ [extracellular space] + Nicotinate [extracellular space] | several | - | - | -
Sodium Proton Antiporter (H:Na Is 1:1) | H+ [extracellular space] + Sodium [cytosol] <-> H+ [cytosol] + Sodium [extracellular space] | several | - | Aliivibrio_finisterrensis_MAG_02__testmultiplegenomes.RAST.CDS.823 or Aliivibrio_finisterrensis_MAG_02__testmultiplegenomes.RAST.CDS.5500 or (Aliivibrio_finisterrensis_MAG_02__testmultiplegenomes.RAST.CDS.3210 or Aliivibrio_finisterrensis_MAG_02__testmultiplegenomes.RAST.CDS.1871) or (Aliivibrio_finisterrensis_MAG_02__testmultiplegenomes.RAST.CDS.1871 or Aliivibrio_finisterrensis_MAG_02__testmultiplegenomes.RAST.CDS.3210) or Aliivibrio_finisterrensis_MAG_02__testmultiplegenomes.RAST.CDS.2173 or (Aliivibrio_finisterrensis_MAG_02__testmultiplegenomes.RAST.CDS.3174 or Aliivibrio_finisterrensis_MAG_02__testmultiplegenomes.RAST.CDS.4814) or Aliivibrio_finisterrensis_MAG_02__testmultiplegenomes.RAST.CDS.2876 or Aliivibrio_finisterrensis_MAG_02__testmultiplegenomes.RAST.CDS.5329 or Aliivibrio_finisterrensis_MAG_02__testmultiplegenomes.RAST.CDS.5331 or Aliivibrio_finisterrensis_MAG_02__testmultiplegenomes.RAST.CDS.5328 or Aliivibrio_finisterrensis_MAG_02__testmultiplegenomes.RAST.CDS.5330 or Aliivibrio_finisterrensis_MAG_02__testmultiplegenomes.RAST.CDS.4757 or Aliivibrio_finisterrensis_MAG_02__testmultiplegenomes.RAST.CDS.1054 | -
Transport of Ammonium ion | Ammonium [extracellular space] <-> Ammonium [cytosol] | several | - | - | -
nickel transport via ABC system | ATP [cytosol] + H2O [cytosol] + nickel [extracellular space] -> ADP [cytosol] + H+ [cytosol] + nickel [cytosol] + phosphate [cytosol] | several | 3.6.3.24 | (Aliivibrio_finisterrensis_MAG_02__testmultiplegenomes.RAST.CDS.3004 or Aliivibrio_finisterrensis_MAG_02__testmultiplegenomes.RAST.CDS.3005) or Aliivibrio_finisterrensis_MAG_02__testmultiplegenomes.RAST.CDS.3007 or Aliivibrio_finisterrensis_MAG_02__testmultiplegenomes.RAST.CDS.2690 or Aliivibrio_finisterrensis_MAG_02__testmultiplegenomes.RAST.CDS.2691 or Aliivibrio_finisterrensis_MAG_02__testmultiplegenomes.RAST.CDS.2693 or Aliivibrio_finisterrensis_MAG_02__testmultiplegenomes.RAST.CDS.2692 or (Aliivibrio_finisterrensis_MAG_02__testmultiplegenomes.RAST.CDS.5405 or Aliivibrio_finisterrensis_MAG_02__testmultiplegenomes.RAST.CDS.3008) or Aliivibrio_finisterrensis_MAG_02__testmultiplegenomes.RAST.CDS.2689 | -
O2 transport in via diffusion | O2 [extracellular space] -> O2 [cytosol] | several | - | - | -
Octadecanoate transport via proton symport | H+ [extracellular space] + octadecanoate (n-C18:0) [extracellular space] -> H+ [cytosol] + octadecanoate (n-C18:0) [cytosol] | several | - | Aliivibrio_finisterrensis_MAG_02__testmultiplegenomes.RAST.CDS.232 or Aliivibrio_finisterrensis_MAG_02__testmultiplegenomes.RAST.CDS.4273 or Aliivibrio_finisterrensis_MAG_02__testmultiplegenomes.RAST.CDS.5320 or Aliivibrio_finisterrensis_MAG_02__testmultiplegenomes.RAST.CDS.4274 | -
Lead (Pb+2) ABC transporter | ATP [cytosol] + H2O [cytosol] + Lead [cytosol] -> ADP [cytosol] + H+ [cytosol] + Lead [extracellular space] + phosphate [cytosol] | several | - | Aliivibrio_finisterrensis_MAG_02__testmultiplegenomes.RAST.CDS.2251 or Aliivibrio_finisterrensis_MAG_02__testmultiplegenomes.RAST.CDS.1156 or Aliivibrio_finisterrensis_MAG_02__testmultiplegenomes.RAST.CDS.4006 | -
L-phenylalanine reversible transport via proton symport | H+ [extracellular space] + L-phenylalanine [extracellular space] <-> H+ [cytosol] + L-phenylalanine [cytosol] | several | - | - | -
phosphate transport via ABC system | ATP [cytosol] + H2O [cytosol] + phosphate [extracellular space] -> ADP [cytosol] + H+ [cytosol] + 2 phosphate [cytosol] | several | 3.6.3.27 | (Aliivibrio_finisterrensis_MAG_02__testmultiplegenomes.RAST.CDS.1742 or Aliivibrio_finisterrensis_MAG_02__testmultiplegenomes.RAST.CDS.4859 or Aliivibrio_finisterrensis_MAG_02__testmultiplegenomes.RAST.CDS.3759) or (Aliivibrio_finisterrensis_MAG_02__testmultiplegenomes.RAST.CDS.3758 or Aliivibrio_finisterrensis_MAG_02__testmultiplegenomes.RAST.CDS.4858) or (Aliivibrio_finisterrensis_MAG_02__testmultiplegenomes.RAST.CDS.4856 or Aliivibrio_finisterrensis_MAG_02__testmultiplegenomes.RAST.CDS.3756) or (Aliivibrio_finisterrensis_MAG_02__testmultiplegenomes.RAST.CDS.760 or Aliivibrio_finisterrensis_MAG_02__testmultiplegenomes.RAST.CDS.2790 or Aliivibrio_finisterrensis_MAG_02__testmultiplegenomes.RAST.CDS.1032) or (Aliivibrio_finisterrensis_MAG_02__testmultiplegenomes.RAST.CDS.3757 or Aliivibrio_finisterrensis_MAG_02__testmultiplegenomes.RAST.CDS.4857) | -
PIt6b irreversible | H+ [extracellular space] + phosphate [extracellular space] -> H+ [cytosol] + phosphate [cytosol] | several | - | Aliivibrio_finisterrensis_MAG_02__testmultiplegenomes.RAST.CDS.4088 | -
PIt7ir | 3 Sodium [extracellular space] + phosphate [extracellular space] -> 3 Sodium [cytosol] + phosphate [cytosol] | several | - | Aliivibrio_finisterrensis_MAG_02__testmultiplegenomes.RAST.CDS.5318 | -
Pantothenate reversible transport via proton symport | H+ [extracellular space] + (R)-Pantothenate [extracellular space] <-> H+ [cytosol] + (R)-Pantothenate [cytosol] | several | - | - | -
Diphosphate export via proton symport | H+ [cytosol] + Diphosphate [cytosol] -> H+ [extracellular space] + Diphosphate [extracellular space] | several | - | Aliivibrio_finisterrensis_MAG_02__testmultiplegenomes.RAST.CDS.4088 | -
3-phenylpropionate transport via proton symport, reversible | H+ [extracellular space] + Phenylpropanoate [extracellular space] <-> H+ [cytosol] + Phenylpropanoate [cytosol] | several | - | Aliivibrio_finisterrensis_MAG_02__testmultiplegenomes.RAST.CDS.3182 | -
L-proline transport via ABC system | ATP [cytosol] + H2O [cytosol] + L-proline [extracellular space] -> ADP [cytosol] + H+ [cytosol] + phosphate [cytosol] + L-proline [cytosol] | several | - | (Aliivibrio_finisterrensis_MAG_02__testmultiplegenomes.RAST.CDS.4708 or Aliivibrio_finisterrensis_MAG_02__testmultiplegenomes.RAST.CDS.4000) or Aliivibrio_finisterrensis_MAG_02__testmultiplegenomes.RAST.CDS.4001 or Aliivibrio_finisterrensis_MAG_02__testmultiplegenomes.RAST.CDS.4002 | -
Na+/Proline-L Symporter | Sodium [extracellular space] + L-proline [extracellular space] -> Sodium [cytosol] + L-proline [cytosol] | several | - | Aliivibrio_finisterrensis_MAG_02__testmultiplegenomes.RAST.CDS.3463 or Aliivibrio_finisterrensis_MAG_02__testmultiplegenomes.RAST.CDS.1442 | -
Putrescine-ABC transport | ATP [cytosol] + H2O [cytosol] + Putrescine [extracellular space] -> ADP [cytosol] + H+ [cytosol] + phosphate [cytosol] + Putrescine [cytosol] | several | 3.6.3.31 | Aliivibrio_finisterrensis_MAG_02__testmultiplegenomes.RAST.CDS.5519 or (Aliivibrio_finisterrensis_MAG_02__testmultiplegenomes.RAST.CDS.5521 or Aliivibrio_finisterrensis_MAG_02__testmultiplegenomes.RAST.CDS.5520 or Aliivibrio_finisterrensis_MAG_02__testmultiplegenomes.RAST.CDS.426) or Aliivibrio_finisterrensis_MAG_02__testmultiplegenomes.RAST.CDS.5517 or Aliivibrio_finisterrensis_MAG_02__testmultiplegenomes.RAST.CDS.5518 | -
riboflavin transport in via proton symport reversible | H+ [extracellular space] + Riboflavin [extracellular space] <-> H+ [cytosol] + Riboflavin [cytosol] | several | - | - | -
D-ribose transport via ABC system | ATP [cytosol] + H2O [cytosol] + D-ribose [extracellular space] -> ADP [cytosol] + H+ [cytosol] + phosphate [cytosol] + D-ribose [cytosol] | several | 3.6.3.17 | Aliivibrio_finisterrensis_MAG_02__testmultiplegenomes.RAST.CDS.5255 or (Aliivibrio_finisterrensis_MAG_02__testmultiplegenomes.RAST.CDS.1737 or Aliivibrio_finisterrensis_MAG_02__testmultiplegenomes.RAST.CDS.5254) or Aliivibrio_finisterrensis_MAG_02__testmultiplegenomes.RAST.CDS.5257 or Aliivibrio_finisterrensis_MAG_02__testmultiplegenomes.RAST.CDS.5256 | -
salicin transport via PEP:Pyr PTS | Phosphoenolpyruvate [cytosol] + Salicin [extracellular space] -> Pyruvate [cytosol] + Salicin 6-phosphate [cytosol] | several | - | Aliivibrio_finisterrensis_MAG_02__testmultiplegenomes.RAST.CDS.5476 | -
D sorbitol transport via PEPPyr PTS | Phosphoenolpyruvate [cytosol] + D-glucitol [extracellular space] -> Pyruvate [cytosol] + D-Sorbitol 6-phosphate [cytosol] | several | - | Aliivibrio_finisterrensis_MAG_02__testmultiplegenomes.RAST.CDS.5476 | -
L-serine reversible transport via proton symport | H+ [extracellular space] + L-serine [extracellular space] <-> H+ [cytosol] + L-serine [cytosol] | several | - | Aliivibrio_finisterrensis_MAG_02__testmultiplegenomes.RAST.CDS.1379 or Aliivibrio_finisterrensis_MAG_02__testmultiplegenomes.RAST.CDS.497 | -
Siroheme transport via ABC system | ATP [cytosol] + H2O [cytosol] + Siroheme [extracellular space] -> ADP [cytosol] + H+ [cytosol] + phosphate [cytosol] + Siroheme [cytosol] | several | - | - | -
sulfate transport in via proton symport | H+ [extracellular space] + sulfate [extracellular space] <-> H+ [cytosol] + sulfate [cytosol] | several | - | Aliivibrio_finisterrensis_MAG_02__testmultiplegenomes.RAST.CDS.5525 | -
spermidine transport via ABC system | ATP [cytosol] + H2O [cytosol] + Spermidine [extracellular space] -> ADP [cytosol] + H+ [cytosol] + phosphate [cytosol] + Spermidine [cytosol] | several | 3.6.3.31 | Aliivibrio_finisterrensis_MAG_02__testmultiplegenomes.RAST.CDS.5519 or (Aliivibrio_finisterrensis_MAG_02__testmultiplegenomes.RAST.CDS.426 or Aliivibrio_finisterrensis_MAG_02__testmultiplegenomes.RAST.CDS.5520 or Aliivibrio_finisterrensis_MAG_02__testmultiplegenomes.RAST.CDS.5521) or Aliivibrio_finisterrensis_MAG_02__testmultiplegenomes.RAST.CDS.5517 or Aliivibrio_finisterrensis_MAG_02__testmultiplegenomes.RAST.CDS.5518 | -
Succintate transport via proton symport (3 H) | 3 H+ [extracellular space] + Succinate [extracellular space] -> 3 H+ [cytosol] + Succinate [cytosol] | several | - | Aliivibrio_finisterrensis_MAG_02__testmultiplegenomes.RAST.CDS.2085 or Aliivibrio_finisterrensis_MAG_02__testmultiplegenomes.RAST.CDS.1902 | -
succinate transport via proton symport | H+ [extracellular space] + Succinate [extracellular space] <-> H+ [cytosol] + Succinate [cytosol] | several | - | - | -
sucrose transport via PEP:Pyr PTS | Phosphoenolpyruvate [cytosol] + Sucrose [extracellular space] -> Pyruvate [cytosol] + Sucrose 6-phosphate [cytosol] | several | - | Aliivibrio_finisterrensis_MAG_02__testmultiplegenomes.RAST.CDS.3286 or Aliivibrio_finisterrensis_MAG_02__testmultiplegenomes.RAST.CDS.3286 or Aliivibrio_finisterrensis_MAG_02__testmultiplegenomes.RAST.CDS.5476 | -
sulfate transport via ABC system | ATP [cytosol] + H2O [cytosol] + sulfate [extracellular space] -> ADP [cytosol] + H+ [cytosol] + phosphate [cytosol] + sulfate [cytosol] | several | 3.6.3.25 | Aliivibrio_finisterrensis_MAG_02__testmultiplegenomes.RAST.CDS.5473 | -
thiamine transport via ABC system | ATP [cytosol] + H2O [cytosol] + Thiamin [extracellular space] -> ADP [cytosol] + H+ [cytosol] + phosphate [cytosol] + Thiamin [cytosol] | several | - | (Aliivibrio_finisterrensis_MAG_02__testmultiplegenomes.RAST.CDS.3699 or Aliivibrio_finisterrensis_MAG_02__testmultiplegenomes.RAST.CDS.2887) and Aliivibrio_finisterrensis_MAG_02__testmultiplegenomes.RAST.CDS.2888 and Aliivibrio_finisterrensis_MAG_02__testmultiplegenomes.RAST.CDS.3700 | -
trehalose transport via PEP:Pyr PTS | Phosphoenolpyruvate [cytosol] + Trehalose [extracellular space] -> Pyruvate [cytosol] + alpha,alpha-Trehalose 6-phosphate [cytosol] | several | 2.7.1.69 | Aliivibrio_finisterrensis_MAG_02__testmultiplegenomes.RAST.CDS.5476 | -
L-tryptophan reversible transport via proton symport | H+ [extracellular space] + L-tryptophan [extracellular space] <-> H+ [cytosol] + L-tryptophan [cytosol] | several | - | Aliivibrio_finisterrensis_MAG_02__testmultiplegenomes.RAST.CDS.4131 | -
Tetradecanoate transport via proton symport | H+ [extracellular space] + tetradecanoate (n-C14:0) [extracellular space] -> H+ [cytosol] + tetradecanoate (n-C14:0) [cytosol] | several | - | Aliivibrio_finisterrensis_MAG_02__testmultiplegenomes.RAST.CDS.4274 or Aliivibrio_finisterrensis_MAG_02__testmultiplegenomes.RAST.CDS.5320 or Aliivibrio_finisterrensis_MAG_02__testmultiplegenomes.RAST.CDS.4273 or Aliivibrio_finisterrensis_MAG_02__testmultiplegenomes.RAST.CDS.232 | -
L-tyrosine reversible transport via proton symport | H+ [extracellular space] + L-tyrosine [extracellular space] <-> H+ [cytosol] + L-tyrosine [cytosol] | several | - | Aliivibrio_finisterrensis_MAG_02__testmultiplegenomes.RAST.CDS.680 or Aliivibrio_finisterrensis_MAG_02__testmultiplegenomes.RAST.CDS.601 or Aliivibrio_finisterrensis_MAG_02__testmultiplegenomes.RAST.CDS.602 or Aliivibrio_finisterrensis_MAG_02__testmultiplegenomes.RAST.CDS.4017 | -
uracil transport in via proton symport | H+ [extracellular space] + uracil [extracellular space] -> H+ [cytosol] + uracil [cytosol] | several | - | (Aliivibrio_finisterrensis_MAG_02__testmultiplegenomes.RAST.CDS.3343 or Aliivibrio_finisterrensis_MAG_02__testmultiplegenomes.RAST.CDS.4440) or (Aliivibrio_finisterrensis_MAG_02__testmultiplegenomes.RAST.CDS.3343 or Aliivibrio_finisterrensis_MAG_02__testmultiplegenomes.RAST.CDS.4440) | -
L-valine reversible transport via proton symport | H+ [extracellular space] + L-valine [extracellular space] <-> H+ [cytosol] + L-valine [cytosol] | several | - | - | -
xanthine transport in via proton symport | H+ [extracellular space] + Xanthine [extracellular space] -> H+ [cytosol] + Xanthine [cytosol] | several | - | (Aliivibrio_finisterrensis_MAG_02__testmultiplegenomes.RAST.CDS.1852 or Aliivibrio_finisterrensis_MAG_02__testmultiplegenomes.RAST.CDS.1793) or (Aliivibrio_finisterrensis_MAG_02__testmultiplegenomes.RAST.CDS.1852 or Aliivibrio_finisterrensis_MAG_02__testmultiplegenomes.RAST.CDS.1793) | -
zinc transport via ABC system | ATP [cytosol] + H2O [cytosol] + Zinc [extracellular space] -> ADP [cytosol] + H+ [cytosol] + phosphate [cytosol] + Zinc [cytosol] | several | 3.6.3.5 | Aliivibrio_finisterrensis_MAG_02__testmultiplegenomes.RAST.CDS.2286 or (Aliivibrio_finisterrensis_MAG_02__testmultiplegenomes.RAST.CDS.2019 or Aliivibrio_finisterrensis_MAG_02__testmultiplegenomes.RAST.CDS.2288) or Aliivibrio_finisterrensis_MAG_02__testmultiplegenomes.RAST.CDS.2287 | -
Major Facilitator (Mfs) Tcdb:2.A.18.6.3 | L-glutamate [extracellular space] + Sodium [extracellular space] -> L-glutamate [cytosol] + Sodium [cytosol] | several | - | Aliivibrio_finisterrensis_MAG_02__testmultiplegenomes.RAST.CDS.1826 or Aliivibrio_finisterrensis_MAG_02__testmultiplegenomes.RAST.CDS.1719 or Aliivibrio_finisterrensis_MAG_02__testmultiplegenomes.RAST.CDS.724 or Aliivibrio_finisterrensis_MAG_02__testmultiplegenomes.RAST.CDS.4107 or Aliivibrio_finisterrensis_MAG_02__testmultiplegenomes.RAST.CDS.1590 or Aliivibrio_finisterrensis_MAG_02__testmultiplegenomes.RAST.CDS.2671 | -
Lysine/Cadaverine antiporter | 1,5-Diaminopentane [cytosol] + H+ [extracellular space] + L-lysine [extracellular space] <-> 1,5-Diaminopentane [extracellular space] + H+ [cytosol] + L-lysine [cytosol] | several | - | Aliivibrio_finisterrensis_MAG_02__testmultiplegenomes.RAST.CDS.2078 | -
L-lysine transport out via proton antiport reversible | H+ [extracellular space] + L-lysine [cytosol] <-> H+ [cytosol] + L-lysine [extracellular space] | several | - | Aliivibrio_finisterrensis_MAG_02__testmultiplegenomes.RAST.CDS.4884 or Aliivibrio_finisterrensis_MAG_02__testmultiplegenomes.RAST.CDS.805 or Aliivibrio_finisterrensis_MAG_02__testmultiplegenomes.RAST.CDS.3039 or Aliivibrio_finisterrensis_MAG_02__testmultiplegenomes.RAST.CDS.2833 or Aliivibrio_finisterrensis_MAG_02__testmultiplegenomes.RAST.CDS.2364 | -
L-lysine transport via ABC system | ATP [cytosol] + H2O [cytosol] + L-lysine [extracellular space] -> ADP [cytosol] + H+ [cytosol] + L-lysine [cytosol] + phosphate [cytosol] | several | 3.6.3.21 | Aliivibrio_finisterrensis_MAG_02__testmultiplegenomes.RAST.CDS.2460 | -
Copper transport via ABC system | ATP [cytosol] + Cu2+ [extracellular space] + H2O [cytosol] -> ADP [cytosol] + Cu2+ [cytosol] + H+ [cytosol] + phosphate [cytosol] | several | 3.6.3.4 | Aliivibrio_finisterrensis_MAG_02__testmultiplegenomes.RAST.CDS.468 or Aliivibrio_finisterrensis_MAG_02__testmultiplegenomes.RAST.CDS.1156 or Aliivibrio_finisterrensis_MAG_02__testmultiplegenomes.RAST.CDS.4006 or Aliivibrio_finisterrensis_MAG_02__testmultiplegenomes.RAST.CDS.2251 or Aliivibrio_finisterrensis_MAG_02__testmultiplegenomes.RAST.CDS.480 | -
Copper export via ATPase | ATP [cytosol] + Cu2+ [cytosol] + H2O [cytosol] -> ADP [cytosol] + Cu2+ [extracellular space] + H+ [cytosol] + phosphate [cytosol] | several | 3.6.3, 3.6.3.4 | Aliivibrio_finisterrensis_MAG_02__testmultiplegenomes.RAST.CDS.468 or Aliivibrio_finisterrensis_MAG_02__testmultiplegenomes.RAST.CDS.480 or Aliivibrio_finisterrensis_MAG_02__testmultiplegenomes.RAST.CDS.2251 or Aliivibrio_finisterrensis_MAG_02__testmultiplegenomes.RAST.CDS.4006 or Aliivibrio_finisterrensis_MAG_02__testmultiplegenomes.RAST.CDS.1156 | -
formate transport in via proton symport | Formate [extracellular space] + H+ [extracellular space] <-> Formate [cytosol] + H+ [cytosol] | several | - | Aliivibrio_finisterrensis_MAG_02__testmultiplegenomes.RAST.CDS.3226 or Aliivibrio_finisterrensis_MAG_02__testmultiplegenomes.RAST.CDS.4461 | -
OxalateFormate antiporter | Formate [cytosol] + oxalate(2-) [extracellular space] <-> Formate [extracellular space] + oxalate(2-) [cytosol] | several | - | Aliivibrio_finisterrensis_MAG_02__testmultiplegenomes.RAST.CDS.2297 | -
potassium transport via uniport reversible (facilitated diffusion) | potassium [extracellular space] <-> potassium [cytosol] | several | - | - | -
potassium proton antiporter irreversible | H+ [extracellular space] + potassium [cytosol] -> H+ [cytosol] + potassium [extracellular space] | several | - | Aliivibrio_finisterrensis_MAG_02__testmultiplegenomes.RAST.CDS.3406 | -
potassium irreversible transport  via proton symport | H+ [extracellular space] + potassium [extracellular space] -> H+ [cytosol] + potassium [cytosol] | several | - | Aliivibrio_finisterrensis_MAG_02__testmultiplegenomes.RAST.CDS.3079 or (Aliivibrio_finisterrensis_MAG_02__testmultiplegenomes.RAST.CDS.3078 or Aliivibrio_finisterrensis_MAG_02__testmultiplegenomes.RAST.CDS.2167) | -

Subsystem: Transport, extracellular